Pathway: Sulfur relay system - Sclerotinia sclerotiorum
KEGG pathway ssl04122
Organism: Sclerotinia sclerotiorum (Eukaryotes > Fungi > Ascomycetes > Leotiomycetes)
Projected from a reference pathway through KEGG orthologs, so not all of it need apply to this organism.
Class: Genetic Information Processing > Folding, sorting and degradation

## Interactions and regulation (reference wiring, genes placed by orthology)
  SS1G_00938 [iscS] activates SS1G_13019 [TST].
  SS1G_13019 [TST] activates SS1G_12757 [MOCS3].
  SS1G_00144 [CTU1] activates SS1G_11360 [CTU2].
  SS1G_00938 [iscS] activates SS1G_12757 [MOCS3].
  SS1G_08751 [URM1] activates SS1G_12757 [MOCS3] and SS1G_05419 [AHP1].
  SS1G_09312 [MOCS2B] binds SS1G_12757 [MOCS3] and SS1G_04245 [MOCS2A].

## Genes
  SS1G_00938: hypothetical protein [K04487; EC 2.8.1.7]
  SS1G_13019: hypothetical protein [K01011; EC 2.8.1.1, 2.8.1.2]
  SS1G_08751: predicted protein [K12161]
  SS1G_12757: hypothetical protein [K11996; EC 2.7.7.80, 2.8.1.11]
  SS1G_00144: hypothetical protein [K14168; EC 2.7.7.-]
  SS1G_11360: hypothetical protein [K14169]
  SS1G_05419: peroxiredoxin [K14171; EC 1.11.1.24]
  SS1G_04245: hypothetical protein [K21232]
  SS1G_09312: hypothetical protein [K03635; EC 2.8.1.12]
  SS1G_06943: hypothetical protein [K03639; EC 4.1.99.22]
